Protein glycosylation in Streptomyces viridochromogenes DSM 40736

Class: Protein modification. Proteins placed by automatic annotation (unreviewed entries).

Other members. Genes: SSQG_03241 (D9XFM0)
